Pathway: Selenocompound metabolism - Candidatus Nanopelagicus hibericus
KEGG pathway nhi00450
Organism: Candidatus Nanopelagicus hibericus (Prokaryotes > Bacteria > Actinomycetota > Nanopelagicus)
Derived from the reference map by orthology, which does not show that the pathway is active here.
Only part of this genome's gene assignments is listed here.
Class: Metabolism > Metabolism of other amino acids

[Reactions]
L-Selenocysteine => L-Alanine + Hydrogen selenide. L-Selenocysteine + Reduced acceptor <=> Hydrogen selenide + L-Alanine + Acceptor (R03599, EC 4.4.1.16). Catalysed by cysteine desulfurase / selenocysteine lyase: B1s21160_03425.
L-Selenomethionine => Selenomethionyl-tRNA(Met). ATP + L-Selenomethionine + tRNA(Met) <=> AMP + Diphosphate + Selenomethionyl-tRNA(Met) (R04773, EC 6.1.1.10). Catalysed by methionyl-tRNA synthetase: B1s21160_05365.
